Organism: Sulfitobacter alexandrii. Proteins placed by automatic annotation (unreviewed entries).

Other members. Genes: efp (BOO69_12590, A0A1J0WIZ6)

Pathway: polypeptide chain elongation (protein biosynthesis) in Sulfitobacter alexandrii.
